# Myxococcus xanthus DK101

Carbohydrate-active enzymes of this genome, by CAZy family (locus or protein name [GenBank protein]).
Taxonomy ID: 34
Lineage: cellular organisms; Bacteria; Pseudomonadati; Myxococcota; Myxococcia; Myxococcales; Cystobacterineae; Myxococcaceae; Myxococcus
Glycoside Hydrolases (GH) in 51 proteins; GlycosylTransferases (GT) in 72 proteins; Polysaccharide Lyases (PL) in 4 proteins; Carbohydrate Esterases (CE) in 4 proteins; Auxiliary Activitys (AA) in 1 proteins; Carbohydrate-Binding Modules (CBM) in 35 proteins

GH1
  N1129_32195 [UYI20955.1]
  N1129_33425 [UYI21191.1]
GH3
  N1129_33725 (NagZ) [UYI21249.1]
GH5
  N1129_21190 [UYI18877.1]
GH13
  N1129_19240 [UYI25729.1]
  N1129_19285 [UYI25738.1]
  N1129_18120 (fragment) [UYI25519.1]
  N1129_19235 (TreS) [UYI25728.1]
  N1129_07565 (TreY) [UYI23528.1]
GH13+CBM20
  N1129_27590 [UYI20088.1]
GH15
  N1129_37580 [UYI21989.1]
  N1129_31550 [UYI20832.1]
  N1129_36280 [UYI21742.1]
  N1129_00210 [UYI22111.1]
GH16
  N1129_33400 [UYI21186.1]
GH16+CBM61
  N1129_24865 [UYI19579.1]
GH18
  N1129_12340 [UYI24424.1]
GH23
  N1129_20995 [UYI18838.1]
  N1129_32515 [UYI21014.1]
  N1129_17555 [UYI25409.1]
  N1129_17640 [UYI25426.1]
  N1129_23915 [UYI19400.1]
  N1129_00570 [UYI22182.1]
  N1129_16270 [UYI25163.1]
  N1129_01045 [UYI22274.1]
GH23+CBM50+CBM50+CBM50
  N1129_29140 [UYI20378.1]
GH43
  N1129_26985 [UYI19974.1]
GH44
  N1129_37765 [UYI22026.1]
GH57
  N1129_15825 [UYI25085.1]
GH77
  N1129_32965 [UYI21100.1]
  N1129_02605 [UYI22570.1]
GH102
  N1129_37095 [UYI21901.1]
GH123
  N1129_14065 [UYI24760.1]
GH128
  N1129_22155 (fragment) [UYI19066.1]
GH171
  N1129_21730 [UYI18983.1]
GH183+CBMnc+CBMnc
  N1129_23805 [UYI19380.1]
GH186
  N1129_12815 [UYI24517.1]
GH191
  N1129_32100 [UYI20937.1]
GHnc
  N1129_37145 [UYI21911.1]
GT1
  N1129_01490 [UYI22362.1]
  N1129_02905 [UYI22628.1]
  N1129_06925 [UYI23407.1]
GT2
  N1129_24375 [UYI19486.1]
  N1129_12680 [UYI24491.1]
  N1129_34535 [UYI21403.1]
  N1129_27395 [UYI20051.1]
  N1129_37755 [UYI22024.1]
  N1129_37660 [UYI22005.1]
  N1129_23870 [UYI19393.1]
  N1129_18180 [UYI25531.1]
  N1129_10675 [UYI24115.1]
  N1129_23860 [UYI19391.1]
  N1129_05050 [UYI23041.1]
  N1129_04985 [UYI23028.1]
  N1129_04260 [UYI22887.1]
  N1129_18250 [UYI25544.1]
  N1129_29390 [UYI20425.1]
  N1129_05045 [UYI23040.1]
  N1129_07010 [UYI23423.1]
  N1129_12805 (MdoH) [UYI24515.1]
  N1129_27555 [UYI20081.1]
GT2+GT2+GT4
  N1129_23880 (RfbC) [UYI19395.1]
GT4
  N1129_23845 [UYI19388.1]
  N1129_03815 [UYI22802.1]
  N1129_05000 [UYI23031.1]
  N1129_17155 (ExoP) [UYI25332.1]
  N1129_36510 [UYI21787.1]
  N1129_24345 [UYI19481.1]
  N1129_12700 [UYI24495.1]
  N1129_05025 [UYI23036.1]
  N1129_15460 [UYI25021.1]
  N1129_31680 (BshA) [UYI20858.1]
  N1129_37745 [UYI22022.1]
  N1129_18970 [UYI25675.1]
  N1129_05015 [UYI23034.1]
  N1129_05075 [UYI23046.1]
  N1129_27380 [UYI25920.1]
  N1129_36505 [UYI21786.1]
  N1129_15995 (ExoK) [UYI25116.1]
  N1129_17150 (ExoO) [UYI25331.1]
  N1129_24340 (fragment) [UYI19480.1]
  N1129_04995 [UYI23030.1]
  N1129_15465 [UYI25022.1]
  N1129_05030 [UYI23037.1]
  N1129_37725 [UYI22018.1]
  N1129_05010 [UYI23033.1]
  N1129_15815 [UYI25855.1]
  N1129_32220 [UYI25952.1]
  N1129_05020 [UYI23035.1]
GT4+GT2
  N1129_23855 [UYI19390.1]
GT4+GT4
  N1129_27385 [UYI20049.1]
GT5
  N1129_06370 (GlgA) [UYI23299.1]
GT9
  N1129_24320 [UYI19476.1]
GT19
  N1129_24370 (LpxB) [UYI19485.1]
GT20
  N1129_05825 [UYI23192.1]
GT21
  N1129_24745 [UYI19556.1]
GT26
  N1129_37770 [UYI22027.1]
GT28
  N1129_28715 (MurG) [UYI20295.1]
GT30
  N1129_24350 [UYI19482.1]
GT35
  N1129_29860 [UYI20513.1]
GT51
  N1129_26670 [UYI19913.1]
  N1129_27180 (MtgA) [UYI20011.1]
  N1129_30255 [UYI20587.1]
  N1129_12980 (PbpC) [UYI24550.1]
GT119
  N1129_28720 (FtsW) [UYI20296.1]
  N1129_14115 (RodA) [UYI25842.1]
GT121
  N1129_15990 (ExoJ) [UYI25115.1]
GTnc
  N1129_27570 [UYI20084.1]
  N1129_10620 [UYI24111.1]
PL9
  N1129_31875 [UYI20893.1]
PL12
  N1129_14325 [UYI25843.1]
PLnc
  N1129_16095 [UYI25135.1]
  N1129_34945 [UYI21483.1]
CE1
  N1129_00075 [UYI22085.1]
CE2
  N1129_12030 [UYI24362.1]
CE11
  N1129_25580 (LpxC) [UYI19706.1]
CEnc+CBM8
  N1129_07310 [UYI23483.1]
AA10+CBM73
  N1129_15555 [UYI25853.1]
CBM4+GH6
  N1129_24950 [UYI19594.1]
CBM8+GH18
  N1129_08065 [UYI23625.1]
CBM12+GH18
  N1129_30750 [UYI20684.1]
  N1129_15510 [UYI25027.1]
CBM13
  N1129_28040 [UYI20166.1]
CBM13+GH19
  N1129_23445 [UYI19310.1]
CBM32
  N1129_15275 [UYI24984.1]
  N1129_27085 [UYI19993.1]
  N1129_25345 [UYI19663.1]
  N1129_02675 [UYI22584.1]
CBM32+CBM32
  N1129_25320 [UYI19659.1]
CBM48+GH13
  N1129_19225 (GlgB) [UYI25726.1]
  N1129_27600 [UYI20090.1]
  N1129_02670 (TreZ) [UYI22583.1]
  N1129_02150 (GlgX) [UYI22483.1]
  N1129_27520 [UYI20074.1]
  N1129_07570 (GlgX) [UYI23529.1]
CBM50
  N1129_15855 [UYI25091.1]
  N1129_12435 [UYI24443.1]
  N1129_02070 [UYI22468.1]
  N1129_26955 [UYI19968.1]
  N1129_02780 [UYI22605.1]
  N1129_22170 [UYI19069.1]
  N1129_23045 [UYI19238.1]
  N1129_28105 [UYI20178.1]
CBM50+CBM50+CBM50+GH19
  N1129_37490 [UYI21972.1]
CBM56
  N1129_19340 [UYI25749.1]
CBM63
  N1129_18690 [UYI25626.1]
CBM92
  N1129_11555 [UYI24276.1]